L-cysteine biosynthesis in Neisseria arctica

Class: Amino-acid biosynthesis. Proteins placed by automatic annotation (unreviewed entries).

Sub-pathway: L-cysteine from L-serine
Step 1 of 2: serine O-acetyltransferase (EC 2.3.1.30). Genes: PL75_07115 (A0A0J1C2V5)
  L-serine + acetyl-CoA = O-acetyl-L-serine + CoA [RHEA:24560]
Step 2 of 2: cysteine synthase (EC 2.5.1.47). Genes: PL75_02255 (A0A0J0YTH2)
  O-acetyl-L-serine + hydrogen sulfide = L-cysteine + acetate [RHEA:14829]
